Fatty acid biosynthesis in Prochlorococcus marinus str. MIT 9211

Class: Lipid metabolism. Proteins placed by automatic annotation (unreviewed entries).

Member: beta-ketoacyl-[acyl-carrier-protein] synthase III (EC 2.3.1.180); branched-chain beta-ketoacyl-[acyl-carrier-protein] synthase (EC 2.3.1.300). Genes: fabH (P9211_01501, A9BCZ3)
  malonyl-[ACP] + acetyl-CoA + H(+) = 3-oxobutanoyl-[ACP] + CO2 + CoA [RHEA:12080]
  2-methylpropanoyl-CoA + malonyl-[ACP] + H(+) = 4-methyl-3-oxopentanoyl-[ACP] + CO2 + CoA [RHEA:42268]
  3-methylbutanoyl-CoA + malonyl-[ACP] + H(+) = 5-methyl-3-oxohexanoyl-[ACP] + CO2 + CoA [RHEA:42272]
  (2S)-2-methylbutanoyl-CoA + malonyl-[ACP] + H(+) = (4S)-4-methyl-3-oxohexanoyl-[ACP] + CO2 + CoA [RHEA:42276]
Member: 3-oxoacyl-[acyl-carrier-protein] reductase (EC 1.1.1.100). Genes: P9211_04541 (A9BE75)
  a (3R)-hydroxyacyl-[ACP] + NADP(+) = a 3-oxoacyl-[ACP] + NADPH + H(+) [RHEA:17397]
Member: beta-ketoacyl-[acyl-carrier-protein] synthase I (EC 2.3.1.41); beta-ketoacyl-[acyl-carrier-protein] synthase II (EC 2.3.1.179). Genes: fabF (P9211_17341, A9BD52)
  a fatty acyl-[ACP] + malonyl-[ACP] + H(+) = a 3-oxoacyl-[ACP] + holo-[ACP] + CO2 [RHEA:22836]
  (9Z)-hexadecenoyl-[ACP] + malonyl-[ACP] + H(+) = 3-oxo-(11Z)-octadecenoyl-[ACP] + holo-[ACP] + CO2 [RHEA:55040]
Other members. Genes: accB (P9211_00271, A9B9I3)
